Organism: Cupriavidus agavae. Proteins placed by automatic annotation (unreviewed entries).

Member: diguanylate cyclase (EC 2.7.7.65). Genes: EV147_2843 (A0A4Q7RYC5)
  2 GTP = 3',3'-c-di-GMP + 2 diphosphate [RHEA:24898]

Pathway: 3',5'-cyclic di-GMP biosynthesis (purine metabolism) in Cupriavidus agavae.
